Regulon: Sme2.5_03738.1_g00001.1 targets
Species: Solanum melongena
Database: PlantRegMap
Method: promoter scan with the factor's binding motif, no further support

Genes with the motif in their promoter (856):
Sme2.5_00002.1_g00020.1, Sme2.5_00006.1_g00035.1, Sme2.5_00011.1_g00022.1, Sme2.5_00015.1_g00038.1, Sme2.5_00018.1_g00015.1, Sme2.5_00018.1_g00032.1, Sme2.5_00026.1_g00025.1, Sme2.5_00032.1_g00015.1, Sme2.5_00035.1_g00023.1, Sme2.5_00039.1_g00005.1, Sme2.5_00041.1_g00024.1, Sme2.5_00044.1_g00027.1, Sme2.5_00050.1_g00017.1, Sme2.5_00060.1_g00027.1, Sme2.5_00067.1_g00008.1, Sme2.5_00068.1_g00008.1, Sme2.5_00068.1_g00033.1, Sme2.5_00073.1_g00003.1, Sme2.5_00073.1_g00021.1, Sme2.5_00074.1_g00013.1, Sme2.5_00078.1_g00006.1, Sme2.5_00087.1_g00023.1, Sme2.5_00089.1_g00017.1, Sme2.5_00102.1_g00007.1, Sme2.5_00104.1_g00007.1,
Sme2.5_00105.1_g00009.1, Sme2.5_00106.1_g00012.1, Sme2.5_00109.1_g00013.1, Sme2.5_00109.1_g00014.1, Sme2.5_00114.1_g00010.1, Sme2.5_00122.1_g00001.1, Sme2.5_00123.1_g00008.1, Sme2.5_00124.1_g00012.1, Sme2.5_00126.1_g00008.1, Sme2.5_00133.1_g00009.1, Sme2.5_00135.1_g00011.1, Sme2.5_00139.1_g00017.1, Sme2.5_00140.1_g00014.1, Sme2.5_00140.1_g00018.1, Sme2.5_00141.1_g00012.1, Sme2.5_00146.1_g00014.1, Sme2.5_00148.1_g00015.1, Sme2.5_00148.1_g00016.1, Sme2.5_00149.1_g00015.1, Sme2.5_00154.1_g00015.1, Sme2.5_00156.1_g00022.1, Sme2.5_00158.1_g00011.1, Sme2.5_00161.1_g00018.1, Sme2.5_00162.1_g00015.1, Sme2.5_00164.1_g00009.1,
Sme2.5_00166.1_g00002.1, Sme2.5_00172.1_g00018.1, Sme2.5_00174.1_g00012.1, Sme2.5_00175.1_g00005.1, Sme2.5_00179.1_g00013.1, Sme2.5_00187.1_g00015.1, Sme2.5_00187.1_g00016.1, Sme2.5_00188.1_g00005.1, Sme2.5_00189.1_g00018.1, Sme2.5_00193.1_g00006.1, Sme2.5_00194.1_g00005.1, Sme2.5_00217.1_g00013.1, Sme2.5_00220.1_g00020.1, Sme2.5_00221.1_g00008.1, Sme2.5_00225.1_g00030.1, Sme2.5_00226.1_g00011.1, Sme2.5_00228.1_g00004.1, Sme2.5_00241.1_g00005.1, Sme2.5_00245.1_g00003.1, Sme2.5_00246.1_g00015.1, Sme2.5_00247.1_g00003.1, Sme2.5_00247.1_g00014.1, Sme2.5_00249.1_g00018.1, Sme2.5_00258.1_g00011.1, Sme2.5_00259.1_g00009.1,
Sme2.5_00261.1_g00004.1, Sme2.5_00266.1_g00013.1, Sme2.5_00293.1_g00009.1, Sme2.5_00301.1_g00003.1, Sme2.5_00307.1_g00006.1, Sme2.5_00307.1_g00009.1, Sme2.5_00309.1_g00007.1, Sme2.5_00314.1_g00002.1, Sme2.5_00314.1_g00003.1, Sme2.5_00315.1_g00014.1, Sme2.5_00316.1_g00002.1, Sme2.5_00316.1_g00017.1, Sme2.5_00324.1_g00018.1, Sme2.5_00333.1_g00014.1, Sme2.5_00335.1_g00009.1, Sme2.5_00337.1_g00010.1, Sme2.5_00343.1_g00008.1, Sme2.5_00357.1_g00008.1, Sme2.5_00365.1_g00009.1, Sme2.5_00369.1_g00012.1, Sme2.5_00369.1_g00013.1, Sme2.5_00373.1_g00004.1, Sme2.5_00384.1_g00011.1, Sme2.5_00395.1_g00012.1, Sme2.5_00396.1_g00010.1,
Sme2.5_00398.1_g00031.1, Sme2.5_00398.1_g00034.1, Sme2.5_00401.1_g00006.1, Sme2.5_00406.1_g00014.1, Sme2.5_00411.1_g00004.1, Sme2.5_00412.1_g00009.1, Sme2.5_00427.1_g00007.1, Sme2.5_00434.1_g00002.1, Sme2.5_00434.1_g00005.1, Sme2.5_00434.1_g00016.1, Sme2.5_00443.1_g00006.1, Sme2.5_00446.1_g00015.1, Sme2.5_00464.1_g00012.1, Sme2.5_00468.1_g00019.1, Sme2.5_00473.1_g00007.1, Sme2.5_00490.1_g00004.1, Sme2.5_00501.1_g00007.1, Sme2.5_00505.1_g00005.1, Sme2.5_00511.1_g00006.1, Sme2.5_00513.1_g00001.1, Sme2.5_00514.1_g00001.1, Sme2.5_00514.1_g00004.1, Sme2.5_00519.1_g00007.1, Sme2.5_00527.1_g00009.1, Sme2.5_00528.1_g00009.1,
Sme2.5_00529.1_g00032.1, Sme2.5_00541.1_g00007.1, Sme2.5_00550.1_g00005.1, Sme2.5_00550.1_g00008.1, Sme2.5_00559.1_g00015.1, Sme2.5_00570.1_g00009.1, Sme2.5_00578.1_g00007.1, Sme2.5_00584.1_g00002.1, Sme2.5_00591.1_g00009.1, Sme2.5_00602.1_g00006.1, Sme2.5_00608.1_g00003.1, Sme2.5_00610.1_g00004.1, Sme2.5_00610.1_g00008.1, Sme2.5_00622.1_g00025.1, Sme2.5_00623.1_g00003.1, Sme2.5_00655.1_g00007.1, Sme2.5_00657.1_g00006.1, Sme2.5_00674.1_g00007.1, Sme2.5_00682.1_g00018.1, Sme2.5_00687.1_g00032.1, Sme2.5_00689.1_g00011.1, Sme2.5_00713.1_g00004.1, Sme2.5_00719.1_g00003.1, Sme2.5_00729.1_g00015.1, Sme2.5_00730.1_g00004.1,
Sme2.5_00749.1_g00008.1, Sme2.5_00751.1_g00006.1, Sme2.5_00756.1_g00004.1, Sme2.5_00756.1_g00009.1, Sme2.5_00764.1_g00004.1, Sme2.5_00773.1_g00006.1, Sme2.5_00776.1_g00001.1, Sme2.5_00787.1_g00005.1, Sme2.5_00787.1_g00014.1, Sme2.5_00789.1_g00017.1, Sme2.5_00800.1_g00007.1, Sme2.5_00817.1_g00002.1, Sme2.5_00823.1_g00019.1, Sme2.5_00823.1_g00020.1, Sme2.5_00825.1_g00003.1, Sme2.5_00832.1_g00006.1, Sme2.5_00849.1_g00006.1, Sme2.5_00857.1_g00005.1, Sme2.5_00866.1_g00003.1, Sme2.5_00866.1_g00006.1, Sme2.5_00870.1_g00001.1, Sme2.5_00885.1_g00001.1, Sme2.5_00888.1_g00001.1, Sme2.5_00888.1_g00002.1, Sme2.5_00890.1_g00010.1,
Sme2.5_00897.1_g00006.1, Sme2.5_00897.1_g00011.1, Sme2.5_00918.1_g00003.1, Sme2.5_00918.1_g00007.1, Sme2.5_00941.1_g00007.1, Sme2.5_00949.1_g00002.1, Sme2.5_00949.1_g00021.1, Sme2.5_00960.1_g00013.1, Sme2.5_00983.1_g00015.1, Sme2.5_00984.1_g00002.1, Sme2.5_00992.1_g00017.1, Sme2.5_00996.1_g00005.1, Sme2.5_01002.1_g00008.1, Sme2.5_01036.1_g00002.1, Sme2.5_01044.1_g00007.1, Sme2.5_01047.1_g00015.1, Sme2.5_01054.1_g00009.1, Sme2.5_01054.1_g00010.1, Sme2.5_01054.1_g00017.1, Sme2.5_01055.1_g00004.1, Sme2.5_01068.1_g00004.1, Sme2.5_01073.1_g00003.1, Sme2.5_01077.1_g00008.1, Sme2.5_01093.1_g00006.1, Sme2.5_01095.1_g00005.1,
Sme2.5_01096.1_g00012.1, Sme2.5_01102.1_g00006.1, Sme2.5_01102.1_g00008.1, Sme2.5_01104.1_g00003.1, Sme2.5_01116.1_g00010.1, Sme2.5_01130.1_g00012.1, Sme2.5_01138.1_g00006.1, Sme2.5_01154.1_g00006.1, Sme2.5_01157.1_g00009.1, Sme2.5_01160.1_g00003.1, Sme2.5_01170.1_g00001.1, Sme2.5_01173.1_g00002.1, Sme2.5_01182.1_g00001.1, Sme2.5_01183.1_g00002.1, Sme2.5_01192.1_g00002.1, Sme2.5_01198.1_g00004.1, Sme2.5_01200.1_g00005.1, Sme2.5_01208.1_g00003.1, Sme2.5_01220.1_g00010.1, Sme2.5_01231.1_g00001.1, Sme2.5_01248.1_g00003.1, Sme2.5_01263.1_g00010.1, Sme2.5_01272.1_g00005.1, Sme2.5_01286.1_g00002.1, Sme2.5_01309.1_g00006.1,
Sme2.5_01310.1_g00009.1, Sme2.5_01321.1_g00005.1, Sme2.5_01323.1_g00007.1, Sme2.5_01342.1_g00009.1, Sme2.5_01348.1_g00004.1, Sme2.5_01352.1_g00002.1, Sme2.5_01377.1_g00007.1, Sme2.5_01403.1_g00001.1, Sme2.5_01405.1_g00002.1, Sme2.5_01412.1_g00013.1, Sme2.5_01422.1_g00003.1, Sme2.5_01422.1_g00004.1, Sme2.5_01424.1_g00008.1, Sme2.5_01425.1_g00005.1, Sme2.5_01442.1_g00004.1, Sme2.5_01443.1_g00001.1, Sme2.5_01445.1_g00010.1, Sme2.5_01469.1_g00008.1, Sme2.5_01498.1_g00006.1, Sme2.5_01504.1_g00001.1, Sme2.5_01523.1_g00008.1, Sme2.5_01553.1_g00007.1, Sme2.5_01553.1_g00008.1, Sme2.5_01558.1_g00002.1, Sme2.5_01562.1_g00005.1,
Sme2.5_01563.1_g00007.1, Sme2.5_01569.1_g00003.1, Sme2.5_01594.1_g00007.1, Sme2.5_01596.1_g00001.1, Sme2.5_01618.1_g00002.1, Sme2.5_01618.1_g00015.1, Sme2.5_01625.1_g00011.1, Sme2.5_01626.1_g00001.1, Sme2.5_01628.1_g00005.1, Sme2.5_01643.1_g00004.1, Sme2.5_01651.1_g00006.1, Sme2.5_01659.1_g00008.1, Sme2.5_01682.1_g00004.1, Sme2.5_01685.1_g00002.1, Sme2.5_01690.1_g00004.1, Sme2.5_01710.1_g00006.1, Sme2.5_01727.1_g00005.1, Sme2.5_01728.1_g00007.1, Sme2.5_01730.1_g00007.1, Sme2.5_01752.1_g00006.1, Sme2.5_01753.1_g00008.1, Sme2.5_01761.1_g00001.1, Sme2.5_01765.1_g00005.1, Sme2.5_01772.1_g00005.1, Sme2.5_01781.1_g00007.1,
Sme2.5_01782.1_g00003.1, Sme2.5_01788.1_g00007.1, Sme2.5_01797.1_g00001.1, Sme2.5_01824.1_g00010.1, Sme2.5_01827.1_g00009.1, Sme2.5_01828.1_g00007.1, Sme2.5_01828.1_g00008.1, Sme2.5_01829.1_g00001.1, Sme2.5_01832.1_g00003.1, Sme2.5_01842.1_g00001.1, Sme2.5_01849.1_g00004.1, Sme2.5_01852.1_g00005.1, Sme2.5_01854.1_g00005.1, Sme2.5_01854.1_g00006.1, Sme2.5_01873.1_g00008.1, Sme2.5_01887.1_g00005.1, Sme2.5_01902.1_g00007.1, Sme2.5_01915.1_g00006.1, Sme2.5_01919.1_g00001.1, Sme2.5_01925.1_g00002.1, Sme2.5_01933.1_g00004.1, Sme2.5_01946.1_g00005.1, Sme2.5_01965.1_g00002.1, Sme2.5_01966.1_g00003.1, Sme2.5_01992.1_g00004.1,
Sme2.5_01993.1_g00007.1, Sme2.5_01994.1_g00005.1, Sme2.5_01995.1_g00003.1, Sme2.5_01999.1_g00007.1, Sme2.5_02000.1_g00017.1, Sme2.5_02004.1_g00006.1, Sme2.5_02023.1_g00006.1, Sme2.5_02032.1_g00001.1, Sme2.5_02034.1_g00006.1, Sme2.5_02037.1_g00001.1, Sme2.5_02081.1_g00007.1, Sme2.5_02085.1_g00008.1, Sme2.5_02092.1_g00001.1, Sme2.5_02110.1_g00001.1, Sme2.5_02137.1_g00004.1, Sme2.5_02149.1_g00009.1, Sme2.5_02151.1_g00013.1, Sme2.5_02152.1_g00003.1, Sme2.5_02174.1_g00003.1, Sme2.5_02178.1_g00002.1, Sme2.5_02192.1_g00007.1, Sme2.5_02194.1_g00006.1, Sme2.5_02194.1_g00011.1, Sme2.5_02197.1_g00001.1, Sme2.5_02206.1_g00008.1,
Sme2.5_02213.1_g00001.1, Sme2.5_02228.1_g00001.1, Sme2.5_02235.1_g00001.1, Sme2.5_02240.1_g00008.1, Sme2.5_02243.1_g00001.1, Sme2.5_02262.1_g00007.1, Sme2.5_02287.1_g00004.1, Sme2.5_02292.1_g00004.1, Sme2.5_02300.1_g00002.1, Sme2.5_02309.1_g00013.1, Sme2.5_02310.1_g00005.1, Sme2.5_02311.1_g00005.1, Sme2.5_02320.1_g00006.1, Sme2.5_02321.1_g00001.1, Sme2.5_02355.1_g00005.1, Sme2.5_02355.1_g00006.1, Sme2.5_02369.1_g00002.1, Sme2.5_02372.1_g00002.1, Sme2.5_02382.1_g00002.1, Sme2.5_02420.1_g00013.1, Sme2.5_02432.1_g00007.1, Sme2.5_02432.1_g00010.1, Sme2.5_02436.1_g00003.1, Sme2.5_02442.1_g00005.1, Sme2.5_02460.1_g00010.1,
Sme2.5_02484.1_g00005.1, Sme2.5_02484.1_g00006.1, Sme2.5_02513.1_g00001.1, Sme2.5_02523.1_g00004.1, Sme2.5_02528.1_g00004.1, Sme2.5_02536.1_g00005.1, Sme2.5_02556.1_g00004.1, Sme2.5_02591.1_g00002.1, Sme2.5_02600.1_g00005.1, Sme2.5_02614.1_g00004.1, Sme2.5_02615.1_g00004.1, Sme2.5_02625.1_g00004.1, Sme2.5_02644.1_g00007.1, Sme2.5_02649.1_g00004.1, Sme2.5_02659.1_g00002.1, Sme2.5_02664.1_g00004.1, Sme2.5_02666.1_g00004.1, Sme2.5_02677.1_g00010.1, Sme2.5_02715.1_g00006.1, Sme2.5_02742.1_g00005.1, Sme2.5_02755.1_g00003.1, Sme2.5_02780.1_g00003.1, Sme2.5_02787.1_g00004.1, Sme2.5_02825.1_g00003.1, Sme2.5_02829.1_g00008.1,
Sme2.5_02830.1_g00005.1, Sme2.5_02836.1_g00007.1, Sme2.5_02839.1_g00009.1, Sme2.5_02849.1_g00001.1, Sme2.5_02853.1_g00005.1, Sme2.5_02858.1_g00006.1, Sme2.5_02872.1_g00002.1, Sme2.5_02878.1_g00002.1, Sme2.5_02893.1_g00003.1, Sme2.5_02914.1_g00008.1, Sme2.5_02918.1_g00007.1, Sme2.5_02938.1_g00008.1, Sme2.5_02951.1_g00002.1, Sme2.5_02951.1_g00004.1, Sme2.5_02958.1_g00001.1, Sme2.5_02959.1_g00006.1, Sme2.5_02968.1_g00003.1, Sme2.5_02979.1_g00003.1, Sme2.5_02987.1_g00002.1, Sme2.5_03026.1_g00007.1, Sme2.5_03041.1_g00002.1, Sme2.5_03045.1_g00003.1, Sme2.5_03049.1_g00010.1, Sme2.5_03092.1_g00008.1, Sme2.5_03110.1_g00015.1,
Sme2.5_03136.1_g00001.1, Sme2.5_03136.1_g00007.1, Sme2.5_03141.1_g00002.1, Sme2.5_03173.1_g00001.1, Sme2.5_03174.1_g00007.1, Sme2.5_03183.1_g00004.1, Sme2.5_03226.1_g00010.1, Sme2.5_03235.1_g00003.1, Sme2.5_03242.1_g00007.1, Sme2.5_03266.1_g00003.1, Sme2.5_03271.1_g00002.1, Sme2.5_03277.1_g00005.1, Sme2.5_03310.1_g00007.1, Sme2.5_03319.1_g00006.1, Sme2.5_03326.1_g00002.1, Sme2.5_03326.1_g00005.1, Sme2.5_03326.1_g00006.1, Sme2.5_03343.1_g00002.1, Sme2.5_03343.1_g00004.1, Sme2.5_03357.1_g00009.1, Sme2.5_03367.1_g00004.1, Sme2.5_03370.1_g00003.1, Sme2.5_03383.1_g00001.1, Sme2.5_03409.1_g00004.1, Sme2.5_03451.1_g00003.1,
Sme2.5_03451.1_g00004.1, Sme2.5_03457.1_g00003.1, Sme2.5_03457.1_g00005.1, Sme2.5_03486.1_g00007.1, Sme2.5_03496.1_g00004.1, Sme2.5_03497.1_g00004.1, Sme2.5_03548.1_g00001.1, Sme2.5_03569.1_g00001.1, Sme2.5_03583.1_g00006.1, Sme2.5_03589.1_g00001.1, Sme2.5_03622.1_g00003.1, Sme2.5_03642.1_g00001.1, Sme2.5_03643.1_g00013.1, Sme2.5_03681.1_g00013.1, Sme2.5_03681.1_g00015.1, Sme2.5_03683.1_g00003.1, Sme2.5_03684.1_g00001.1, Sme2.5_03717.1_g00004.1, Sme2.5_03729.1_g00004.1, Sme2.5_03749.1_g00011.1, Sme2.5_03750.1_g00003.1, Sme2.5_03787.1_g00007.1, Sme2.5_03796.1_g00003.1, Sme2.5_03807.1_g00002.1, Sme2.5_03811.1_g00001.1,
Sme2.5_03823.1_g00003.1, Sme2.5_03827.1_g00002.1, Sme2.5_03837.1_g00001.1, Sme2.5_03840.1_g00004.1, Sme2.5_03844.1_g00007.1, Sme2.5_03870.1_g00008.1, Sme2.5_03873.1_g00002.1, Sme2.5_03873.1_g00003.1, Sme2.5_03883.1_g00006.1, Sme2.5_03889.1_g00004.1, Sme2.5_03896.1_g00007.1, Sme2.5_03917.1_g00004.1, Sme2.5_03918.1_g00004.1, Sme2.5_03926.1_g00004.1, Sme2.5_03974.1_g00006.1, Sme2.5_04025.1_g00002.1, Sme2.5_04059.1_g00005.1, Sme2.5_04086.1_g00003.1, Sme2.5_04093.1_g00004.1, Sme2.5_04119.1_g00005.1, Sme2.5_04122.1_g00006.1, Sme2.5_04123.1_g00001.1, Sme2.5_04142.1_g00002.1, Sme2.5_04144.1_g00006.1, Sme2.5_04150.1_g00002.1,
Sme2.5_04156.1_g00005.1, Sme2.5_04158.1_g00002.1, Sme2.5_04158.1_g00003.1, Sme2.5_04161.1_g00005.1, Sme2.5_04195.1_g00006.1, Sme2.5_04211.1_g00001.1, Sme2.5_04262.1_g00001.1, Sme2.5_04266.1_g00001.1, Sme2.5_04303.1_g00003.1, Sme2.5_04319.1_g00009.1, Sme2.5_04345.1_g00003.1, Sme2.5_04362.1_g00005.1, Sme2.5_04362.1_g00008.1, Sme2.5_04376.1_g00006.1, Sme2.5_04380.1_g00012.1, Sme2.5_04420.1_g00004.1, Sme2.5_04432.1_g00003.1, Sme2.5_04474.1_g00001.1, Sme2.5_04485.1_g00001.1, Sme2.5_04502.1_g00001.1, Sme2.5_04516.1_g00001.1, Sme2.5_04518.1_g00001.1, Sme2.5_04518.1_g00002.1, Sme2.5_04549.1_g00004.1, Sme2.5_04575.1_g00004.1,
Sme2.5_04581.1_g00008.1, Sme2.5_04583.1_g00010.1, Sme2.5_04598.1_g00003.1, Sme2.5_04639.1_g00002.1, Sme2.5_04658.1_g00001.1, Sme2.5_04658.1_g00003.1, Sme2.5_04671.1_g00009.1, Sme2.5_04690.1_g00003.1, Sme2.5_04697.1_g00003.1, Sme2.5_04708.1_g00003.1, Sme2.5_04709.1_g00003.1, Sme2.5_04748.1_g00005.1, Sme2.5_04754.1_g00004.1, Sme2.5_04799.1_g00002.1, Sme2.5_04806.1_g00004.1, Sme2.5_04809.1_g00003.1, Sme2.5_04829.1_g00002.1, Sme2.5_04838.1_g00002.1, Sme2.5_04840.1_g00001.1, Sme2.5_04857.1_g00001.1, Sme2.5_04903.1_g00003.1, Sme2.5_04923.1_g00001.1, Sme2.5_04928.1_g00003.1, Sme2.5_04935.1_g00001.1, Sme2.5_05011.1_g00003.1,
Sme2.5_05106.1_g00005.1, Sme2.5_05115.1_g00003.1, Sme2.5_05161.1_g00001.1, Sme2.5_05259.1_g00005.1, Sme2.5_05262.1_g00006.1, Sme2.5_05272.1_g00003.1, Sme2.5_05301.1_g00002.1, Sme2.5_05336.1_g00009.1, Sme2.5_05352.1_g00002.1, Sme2.5_05373.1_g00001.1, Sme2.5_05383.1_g00001.1, Sme2.5_05385.1_g00001.1, Sme2.5_05435.1_g00007.1, Sme2.5_05440.1_g00007.1, Sme2.5_05454.1_g00001.1, Sme2.5_05466.1_g00003.1, Sme2.5_05486.1_g00003.1, Sme2.5_05488.1_g00003.1, Sme2.5_05534.1_g00003.1, Sme2.5_05547.1_g00001.1, Sme2.5_05576.1_g00002.1, Sme2.5_05634.1_g00003.1, Sme2.5_05646.1_g00006.1, Sme2.5_05653.1_g00003.1, Sme2.5_05687.1_g00001.1,
Sme2.5_05692.1_g00002.1, Sme2.5_05695.1_g00004.1, Sme2.5_05742.1_g00005.1, Sme2.5_05742.1_g00006.1, Sme2.5_05745.1_g00004.1, Sme2.5_05749.1_g00006.1, Sme2.5_05764.1_g00005.1, Sme2.5_05777.1_g00001.1, Sme2.5_05793.1_g00003.1, Sme2.5_05849.1_g00002.1, Sme2.5_05849.1_g00003.1, Sme2.5_05881.1_g00006.1, Sme2.5_05882.1_g00005.1, Sme2.5_05894.1_g00002.1, Sme2.5_05909.1_g00002.1, Sme2.5_05918.1_g00003.1, Sme2.5_05921.1_g00002.1, Sme2.5_05998.1_g00002.1, Sme2.5_06015.1_g00002.1, Sme2.5_06039.1_g00002.1, Sme2.5_06066.1_g00003.1, Sme2.5_06077.1_g00002.1, Sme2.5_06119.1_g00003.1, Sme2.5_06125.1_g00004.1, Sme2.5_06151.1_g00004.1,
Sme2.5_06308.1_g00003.1, Sme2.5_06312.1_g00001.1, Sme2.5_06317.1_g00005.1, Sme2.5_06330.1_g00003.1, Sme2.5_06405.1_g00004.1, Sme2.5_06582.1_g00005.1, Sme2.5_06629.1_g00004.1, Sme2.5_06632.1_g00002.1, Sme2.5_06632.1_g00003.1, Sme2.5_06633.1_g00003.1, Sme2.5_06693.1_g00002.1, Sme2.5_06694.1_g00006.1, Sme2.5_06746.1_g00003.1, Sme2.5_06753.1_g00004.1, Sme2.5_06756.1_g00012.1, Sme2.5_06762.1_g00001.1, Sme2.5_06812.1_g00004.1, Sme2.5_06834.1_g00002.1, Sme2.5_06873.1_g00002.1, Sme2.5_06877.1_g00002.1, Sme2.5_06934.1_g00003.1, Sme2.5_07017.1_g00001.1, Sme2.5_07036.1_g00003.1, Sme2.5_07038.1_g00001.1, Sme2.5_07055.1_g00005.1,
Sme2.5_07130.1_g00005.1, Sme2.5_07136.1_g00004.1, Sme2.5_07136.1_g00005.1, Sme2.5_07143.1_g00001.1, Sme2.5_07148.1_g00001.1, Sme2.5_07179.1_g00005.1, Sme2.5_07185.1_g00002.1, Sme2.5_07202.1_g00004.1, Sme2.5_07204.1_g00002.1, Sme2.5_07207.1_g00001.1, Sme2.5_07228.1_g00004.1, Sme2.5_07237.1_g00002.1, Sme2.5_07276.1_g00004.1, Sme2.5_07276.1_g00005.1, Sme2.5_07331.1_g00004.1, Sme2.5_07334.1_g00001.1, Sme2.5_07359.1_g00005.1, Sme2.5_07422.1_g00003.1, Sme2.5_07434.1_g00002.1, Sme2.5_07444.1_g00003.1, Sme2.5_07473.1_g00002.1, Sme2.5_07473.1_g00003.1, Sme2.5_07479.1_g00003.1, Sme2.5_07510.1_g00002.1, Sme2.5_07568.1_g00002.1,
Sme2.5_07589.1_g00004.1, Sme2.5_07675.1_g00007.1, Sme2.5_07718.1_g00001.1, Sme2.5_07732.1_g00002.1, Sme2.5_07771.1_g00002.1, Sme2.5_07791.1_g00001.1, Sme2.5_07792.1_g00003.1, Sme2.5_07846.1_g00001.1, Sme2.5_07919.1_g00003.1, Sme2.5_07927.1_g00001.1, Sme2.5_07929.1_g00003.1, Sme2.5_07960.1_g00002.1, Sme2.5_07985.1_g00002.1, Sme2.5_07985.1_g00003.1, Sme2.5_07995.1_g00001.1, Sme2.5_08044.1_g00001.1, Sme2.5_08067.1_g00002.1, Sme2.5_08084.1_g00002.1, Sme2.5_08090.1_g00001.1, Sme2.5_08103.1_g00002.1, Sme2.5_08112.1_g00002.1, Sme2.5_08117.1_g00003.1, Sme2.5_08193.1_g00002.1, Sme2.5_08291.1_g00002.1, Sme2.5_08512.1_g00001.1,
Sme2.5_08513.1_g00001.1, Sme2.5_08583.1_g00001.1, Sme2.5_08591.1_g00001.1, Sme2.5_08611.1_g00002.1, Sme2.5_08632.1_g00001.1, Sme2.5_08683.1_g00004.1, Sme2.5_08702.1_g00002.1, Sme2.5_08709.1_g00002.1, Sme2.5_08793.1_g00002.1, Sme2.5_08887.1_g00003.1, Sme2.5_08901.1_g00002.1, Sme2.5_08912.1_g00004.1, Sme2.5_08919.1_g00001.1, Sme2.5_08956.1_g00001.1, Sme2.5_08961.1_g00001.1, Sme2.5_08963.1_g00003.1, Sme2.5_09035.1_g00003.1, Sme2.5_09081.1_g00002.1, Sme2.5_09092.1_g00001.1, Sme2.5_09131.1_g00003.1, Sme2.5_09132.1_g00003.1, Sme2.5_09141.1_g00005.1, Sme2.5_09344.1_g00001.1, Sme2.5_09444.1_g00001.1, Sme2.5_09453.1_g00002.1,
Sme2.5_09505.1_g00003.1, Sme2.5_09529.1_g00002.1, Sme2.5_09531.1_g00001.1, Sme2.5_09559.1_g00002.1, Sme2.5_09685.1_g00002.1, Sme2.5_09756.1_g00003.1, Sme2.5_09758.1_g00001.1, Sme2.5_09823.1_g00001.1, Sme2.5_09870.1_g00002.1, Sme2.5_09881.1_g00001.1, Sme2.5_09882.1_g00001.1, Sme2.5_09890.1_g00001.1, Sme2.5_09970.1_g00001.1, Sme2.5_10023.1_g00001.1, Sme2.5_10044.1_g00001.1, Sme2.5_10118.1_g00001.1, Sme2.5_10155.1_g00003.1, Sme2.5_10155.1_g00004.1, Sme2.5_10164.1_g00001.1, Sme2.5_10166.1_g00002.1, Sme2.5_10186.1_g00002.1, Sme2.5_10247.1_g00003.1, Sme2.5_10247.1_g00004.1, Sme2.5_10272.1_g00004.1, Sme2.5_10335.1_g00002.1,
Sme2.5_10367.1_g00002.1, Sme2.5_10390.1_g00001.1, Sme2.5_10396.1_g00002.1, Sme2.5_10439.1_g00001.1, Sme2.5_10484.1_g00001.1, Sme2.5_10498.1_g00002.1, Sme2.5_10575.1_g00002.1, Sme2.5_10750.1_g00001.1, Sme2.5_10836.1_g00001.1, Sme2.5_10858.1_g00001.1, Sme2.5_10886.1_g00002.1, Sme2.5_10952.1_g00002.1, Sme2.5_10965.1_g00002.1, Sme2.5_10986.1_g00001.1, Sme2.5_11000.1_g00001.1, Sme2.5_11056.1_g00001.1, Sme2.5_11056.1_g00002.1, Sme2.5_11176.1_g00001.1, Sme2.5_11191.1_g00001.1, Sme2.5_11205.1_g00003.1, Sme2.5_11245.1_g00001.1, Sme2.5_11255.1_g00001.1, Sme2.5_11265.1_g00001.1, Sme2.5_11308.1_g00002.1, Sme2.5_11345.1_g00001.1,
Sme2.5_11362.1_g00002.1, Sme2.5_11376.1_g00004.1, Sme2.5_11414.1_g00002.1, Sme2.5_11427.1_g00003.1, Sme2.5_11543.1_g00001.1, Sme2.5_11632.1_g00002.1, Sme2.5_11663.1_g00001.1, Sme2.5_11696.1_g00001.1, Sme2.5_11788.1_g00001.1, Sme2.5_11836.1_g00001.1, Sme2.5_11901.1_g00001.1, Sme2.5_11938.1_g00001.1, Sme2.5_11945.1_g00004.1, Sme2.5_11958.1_g00001.1, Sme2.5_11984.1_g00001.1, Sme2.5_12039.1_g00002.1, Sme2.5_12091.1_g00001.1, Sme2.5_12107.1_g00001.1, Sme2.5_12135.1_g00003.1, Sme2.5_12172.1_g00003.1, Sme2.5_12196.1_g00002.1, Sme2.5_12216.1_g00002.1, Sme2.5_12219.1_g00002.1, Sme2.5_12220.1_g00001.1, Sme2.5_12239.1_g00002.1,
Sme2.5_12258.1_g00001.1, Sme2.5_12325.1_g00001.1, Sme2.5_12465.1_g00004.1, Sme2.5_12506.1_g00002.1, Sme2.5_12519.1_g00002.1, Sme2.5_12519.1_g00003.1, Sme2.5_12535.1_g00001.1, Sme2.5_12535.1_g00002.1, Sme2.5_12548.1_g00002.1, Sme2.5_12674.1_g00001.1, Sme2.5_12787.1_g00001.1, Sme2.5_12895.1_g00001.1, Sme2.5_12975.1_g00003.1, Sme2.5_13077.1_g00001.1, Sme2.5_13130.1_g00003.1, Sme2.5_13183.1_g00001.1, Sme2.5_13277.1_g00001.1, Sme2.5_13288.1_g00001.1, Sme2.5_13361.1_g00002.1, Sme2.5_13394.1_g00002.1, Sme2.5_13494.1_g00001.1, Sme2.5_13512.1_g00003.1, Sme2.5_13546.1_g00001.1, Sme2.5_13640.1_g00002.1, Sme2.5_13648.1_g00001.1,
Sme2.5_13732.1_g00001.1, Sme2.5_14017.1_g00001.1, Sme2.5_14353.1_g00002.1, Sme2.5_14402.1_g00001.1, Sme2.5_14436.1_g00003.1, Sme2.5_14455.1_g00001.1, Sme2.5_14585.1_g00001.1, Sme2.5_14647.1_g00001.1, Sme2.5_14671.1_g00001.1, Sme2.5_14743.1_g00001.1, Sme2.5_14746.1_g00002.1, Sme2.5_15265.1_g00001.1, Sme2.5_15389.1_g00001.1, Sme2.5_15514.1_g00001.1, Sme2.5_15522.1_g00001.1, Sme2.5_15544.1_g00001.1, Sme2.5_15613.1_g00001.1, Sme2.5_15639.1_g00001.1, Sme2.5_15723.1_g00001.1, Sme2.5_15822.1_g00002.1, Sme2.5_15974.1_g00002.1, Sme2.5_16053.1_g00001.1, Sme2.5_16222.1_g00001.1, Sme2.5_16239.1_g00002.1, Sme2.5_16281.1_g00001.1,
Sme2.5_16329.1_g00001.1, Sme2.5_16767.1_g00001.1, Sme2.5_17112.1_g00001.1, Sme2.5_17947.1_g00001.1, Sme2.5_17961.1_g00001.1, Sme2.5_18195.1_g00001.1, Sme2.5_18360.1_g00001.1, Sme2.5_18606.1_g00001.1, Sme2.5_19090.1_g00001.1, Sme2.5_19185.1_g00001.1, Sme2.5_19273.1_g00001.1, Sme2.5_19412.1_g00001.1, Sme2.5_19460.1_g00001.1, Sme2.5_19567.1_g00002.1, Sme2.5_19725.1_g00001.1, Sme2.5_20188.1_g00001.1, Sme2.5_20252.1_g00001.1, Sme2.5_20452.1_g00001.1, Sme2.5_20494.1_g00001.1, Sme2.5_20507.1_g00001.1, Sme2.5_20647.1_g00001.1, Sme2.5_20854.1_g00001.1, Sme2.5_20880.1_g00001.1, Sme2.5_20973.1_g00001.1, Sme2.5_21389.1_g00002.1,
Sme2.5_21624.1_g00001.1, Sme2.5_21823.1_g00001.1, Sme2.5_21999.1_g00001.1, Sme2.5_22500.1_g00001.1, Sme2.5_22514.1_g00001.1, Sme2.5_22769.1_g00001.1, Sme2.5_22836.1_g00001.1, Sme2.5_23475.1_g00001.1, Sme2.5_23608.1_g00001.1, Sme2.5_24015.1_g00001.1, Sme2.5_24238.1_g00001.1, Sme2.5_24273.1_g00001.1, Sme2.5_24277.1_g00001.1, Sme2.5_24423.1_g00002.1, Sme2.5_24475.1_g00001.1, Sme2.5_24495.1_g00001.1, Sme2.5_24518.1_g00001.1, Sme2.5_24644.1_g00001.1, Sme2.5_25415.1_g00001.1, Sme2.5_25526.1_g00001.1, Sme2.5_25668.1_g00001.1, Sme2.5_25875.1_g00001.1, Sme2.5_25888.1_g00001.1, Sme2.5_27225.1_g00001.1, Sme2.5_27540.1_g00001.1,
Sme2.5_28628.1_g00001.1, Sme2.5_29023.1_g00001.1, Sme2.5_29757.1_g00001.1, Sme2.5_31484.1_g00001.1, Sme2.5_31572.1_g00001.1, Sme2.5_31985.1_g00001.1
